Selenocysteinyl-tRNA(Sec) biosynthesis in Streptomyces luteolifulvus

Class: Aminoacyl-tRNA biosynthesis. Proteins placed by automatic annotation (unreviewed entries).

Sub-pathway: L-seryl-tRNA(Sec) from L-serine and tRNA(Sec)
Step 1 of 1: serine--tRNA ligase (EC 6.1.1.11). Genes: serS (F7R91_05885, A0A6H9V9F9)
  tRNA(Sec) + L-serine + ATP = L-seryl-tRNA(Sec) + AMP + diphosphate + H(+) [RHEA:42580]
  tRNA(Ser) + L-serine + ATP = L-seryl-tRNA(Ser) + AMP + diphosphate + H(+) [RHEA:12292]
